L-threonine degradation via oxydo-reductase pathway in Mucilaginibacter robiniae

Class: Amino-acid degradation. Proteins placed by automatic annotation (unreviewed entries).

Sub-pathway: glycine from L-threonine
Step 2 of 2: glycine C-acetyltransferase (EC 2.3.1.29). Genes: kbl (HH214_07740, A0A7L5E0F3)
  glycine + acetyl-CoA = (2S)-2-amino-3-oxobutanoate + CoA [RHEA:20736]
